Organism: Physcomitrium patens
Source: MapMan bin assignment (MapMan store resource 542)

Adenosine deaminase (1):
pp3c4_14060v3.1

TAD2-TAD3 adenosine deaminase complex (2):
pp3c5_5220v3.1, pp3c14_6040v3.1

MapMan bin: RNA processing > RNA modification > tRNA maturation > A-to-I RNA editing
Identifier: 16.2.4.10
Parent bin: RNA processing > RNA modification > tRNA maturation
Child terms with annotated genes: RNA processing > RNA modification > tRNA maturation > A-to-I RNA editing > tRNA adenosine deaminase (TAD1) (1); RNA processing > RNA modification > tRNA maturation > A-to-I RNA editing > TAD2-TAD3 tRNA adenosine deaminase complex (2)
